Pyridoxal 5'-phosphate biosynthesis in Tsukamurella tyrosinosolvens

Class: Cofactor biosynthesis. Proteins placed by automatic annotation (unreviewed entries).

Member: pyridoxal 5'-phosphate synthase (glutamine hydrolyzing) (EC 4.3.3.6). Genes: pdxS (SAMN04489793_2351, A0A1H4SPN0)
  aldehydo-D-ribose 5-phosphate + D-glyceraldehyde 3-phosphate + L-glutamine = pyridoxal 5'-phosphate + L-glutamate + phosphate + 3 H2O + H(+) [RHEA:31507]
Member: pyridoxal 5'-phosphate synthase (glutamine hydrolyzing) (EC 4.3.3.6); glutaminase (EC 3.5.1.2). Genes: pdxT (SAMN04489793_2355, A0A1H4SPH5)
  aldehydo-D-ribose 5-phosphate + D-glyceraldehyde 3-phosphate + L-glutamine = pyridoxal 5'-phosphate + L-glutamate + phosphate + 3 H2O + H(+) [RHEA:31507]
  L-glutamine + H2O = L-glutamate + NH4(+) [RHEA:15889]
